CTP biosynthesis via salvage pathway in Asbolus verrucosus

Class: Pyrimidine metabolism. Proteins placed by automatic annotation (unreviewed entries).

Sub-pathway: CTP from cytidine
Step 1 of 3: uridine/cytidine kinase (EC 2.7.1.48). Genes: BDFB_012491 (A0A482VFX9)
  uridine + ATP = UMP + ADP + H(+) [RHEA:16825]
  cytidine + ATP = CMP + ADP + H(+) [RHEA:24674]

Not placed at a step:
Other members. Genes: BDFB_002343 (A0A482VWY0)
